# Mycolic acid biosynthesis - Rahnella aquatilis CIP 78.65 = ATCC 33071
KEGG pathway raq00074
Organism: Rahnella aquatilis CIP 78.65 = ATCC 33071 (Prokaryotes > Bacteria > Enterobacteria > Rahnella)
Projected from a reference pathway through KEGG orthologs, so not all of it need apply to this organism.
Class: Metabolism > Lipid metabolism

Reactions
* Malonyl-CoA + Acyl-carrier protein => Malonyl-[acyl-carrier protein]. Malonyl-CoA + Acyl-carrier protein <=> CoA + Malonyl-[acyl-carrier protein] (R01626, EC 2.3.1.39). Catalysed by [acyl-carrier-protein] S-malonyltransferase: Rahaq2_2978.
* Apo-[acyl-carrier protein] => Acyl-carrier protein. CoA + Apo-[acyl-carrier protein] <=> Adenosine 3',5'-bisphosphate + Acyl-carrier protein (R01625, EC 2.7.8.7). Catalysed by holo-[acyl-carrier protein] synthase: Rahaq2_3508.

Other genes on the map
* Rahaq2_0064: phosphopantetheine-containing protein [K02078]
* Rahaq2_0966: acyl carrier protein [K02078]
* Rahaq2_0967: acyl carrier protein [K02078]
